# Purine metabolism - Nitrosomonas ureae
KEGG pathway nur00230
Organism: Nitrosomonas ureae (Prokaryotes > Bacteria > Betaproteobacteria > Nitrosomonas)
Projected from a reference pathway through KEGG orthologs, so not all of it need apply to this organism.
Class: Metabolism > Nucleotide metabolism

De novo purine biosynthesis, PRPP + glutamine => IMP (module M00048, complete in this genome):
(1) 5-Phospho-alpha-D-ribose 1-diphosphate + L-Glutamine => 5-Phosphoribosylamine. 5-Phosphoribosylamine + Diphosphate + L-Glutamate <=> L-Glutamine + 5-Phospho-alpha-D-ribose 1-diphosphate + H2O (R01072, EC 2.4.2.14). Catalysed by amidophosphoribosyltransferase: ATY38_01530.
(2) 5-Phosphoribosylamine => 5'-Phosphoribosylglycinamide. ATP + 5-Phosphoribosylamine + Glycine <=> ADP + Orthophosphate + 5'-Phosphoribosylglycinamide (R04144, EC 6.3.4.13). Catalysed by phosphoribosylamine---glycine ligase: ATY38_11425.
(3) 5'-Phosphoribosylglycinamide => 5'-Phosphoribosyl-N-formylglycinamide. 10-Formyltetrahydrofolate + 5'-Phosphoribosylglycinamide <=> Tetrahydrofolate + 5'-Phosphoribosyl-N-formylglycinamide (R04325, EC 2.1.2.2). Catalysed by phosphoribosylglycinamide formyltransferase 1: ATY38_02385. Alternatively: Formate + ATP + 5'-Phosphoribosylglycinamide <=> ADP + Orthophosphate + 5'-Phosphoribosyl-N-formylglycinamide (R06974, EC 6.3.1.21). Catalysed by phosphoribosylglycinamide formyltransferase 2: ATY38_00380.
(4) 5'-Phosphoribosyl-N-formylglycinamide => 2-(Formamido)-N1-(5'-phosphoribosyl)acetamidine. ATP + 5'-Phosphoribosyl-N-formylglycinamide + L-Glutamine + H2O <=> ADP + Orthophosphate + 2-(Formamido)-N1-(5'-phosphoribosyl)acetamidine + L-Glutamate (R04463, EC 6.3.5.3). Catalysed by phosphoribosylformylglycinamidine synthase: ATY38_01755.
(5) 2-(Formamido)-N1-(5'-phosphoribosyl)acetamidine => Aminoimidazole ribotide. ATP + 2-(Formamido)-N1-(5'-phosphoribosyl)acetamidine <=> ADP + Orthophosphate + Aminoimidazole ribotide (R04208, EC 6.3.3.1). Catalysed by phosphoribosylformylglycinamidine cyclo-ligase: ATY38_02380.
(6) Aminoimidazole ribotide => 5-Carboxyamino-1-(5-phospho-D-ribosyl)imidazole. ATP + Aminoimidazole ribotide + HCO3- <=> ADP + Orthophosphate + 5-Carboxyamino-1-(5-phospho-D-ribosyl)imidazole (R07404, EC 6.3.4.18). Catalysed by 5-(carboxyamino)imidazole ribonucleotide synthase: ATY38_12780.
(7) 5-Carboxyamino-1-(5-phospho-D-ribosyl)imidazole <=> 1-(5-Phospho-D-ribosyl)-5-amino-4-imidazolecarboxylate (R07405, EC 5.4.99.18). Catalysed by 5-(carboxyamino)imidazole ribonucleotide mutase: ATY38_12775.
(8) 1-(5-Phospho-D-ribosyl)-5-amino-4-imidazolecarboxylate <=> 1-(5'-Phosphoribosyl)-5-amino-4-(N-succinocarboxamide)-imidazole. ATP + 1-(5-Phospho-D-ribosyl)-5-amino-4-imidazolecarboxylate + L-Aspartate <=> ADP + Orthophosphate + 1-(5'-Phosphoribosyl)-5-amino-4-(N-succinocarboxamide)-imidazole (R04591, EC 6.3.2.6). Catalysed by phosphoribosylaminoimidazole-succinocarboxamide synthase: ATY38_12785.
(9) 1-(5'-Phosphoribosyl)-5-amino-4-(N-succinocarboxamide)-imidazole <=> 1-(5'-Phosphoribosyl)-5-amino-4-imidazolecarboxamide. 1-(5'-Phosphoribosyl)-5-amino-4-(N-succinocarboxamide)-imidazole <=> Fumarate + 1-(5'-Phosphoribosyl)-5-amino-4-imidazolecarboxamide (R04559, EC 4.3.2.2). Catalysed by adenylosuccinate lyase: ATY38_14640.
(10) 1-(5'-Phosphoribosyl)-5-amino-4-imidazolecarboxamide => 1-(5'-Phosphoribosyl)-5-formamido-4-imidazolecarboxamide. 10-Formyltetrahydrofolate + 1-(5'-Phosphoribosyl)-5-amino-4-imidazolecarboxamide <=> Tetrahydrofolate + 1-(5'-Phosphoribosyl)-5-formamido-4-imidazolecarboxamide (R04560, EC 2.1.2.3). Catalysed by phosphoribosylaminoimidazolecarboxamide formyltransferase / IMP cyclohydrolase: purH (ATY38_11430).
(11) 1-(5'-Phosphoribosyl)-5-formamido-4-imidazolecarboxamide <=> IMP. IMP + H2O <=> 1-(5'-Phosphoribosyl)-5-formamido-4-imidazolecarboxamide (R01127, EC 3.5.4.10). Catalysed by phosphoribosylaminoimidazolecarboxamide formyltransferase / IMP cyclohydrolase: purH.

Guanine ribonucleotide biosynthesis, IMP => GDP,GTP (module M00050, complete in this genome):
(1) IMP => Xanthosine 5'-phosphate. IMP + NAD+ + H2O <=> Xanthosine 5'-phosphate + NADH + H+ (R01130, EC 1.1.1.205). Catalysed by IMP dehydrogenase: ATY38_14815.
(2) Xanthosine 5'-phosphate => GMP. ATP + Xanthosine 5'-phosphate + Ammonia <=> AMP + Diphosphate + GMP (R01230, EC 6.3.5.2). Catalysed by GMP synthase (glutamine-hydrolysing): guaA (ATY38_14810). Alternatively: ATP + Xanthosine 5'-phosphate + L-Glutamine + H2O <=> AMP + Diphosphate + GMP + L-Glutamate (R01231, EC 6.3.5.2). Catalysed by GMP synthase (glutamine-hydrolysing): guaA.
(3) GMP <=> GDP. ATP + GMP <=> ADP + GDP (R00332, EC 2.7.4.8). Catalysed by guanylate kinase: ATY38_13930.
(4) GDP <=> GTP. ATP + GDP <=> ADP + GTP (R00330, EC 2.7.4.6). Catalysed by nucleoside-diphosphate kinase: ATY38_09005.

Adenine ribonucleotide biosynthesis, IMP => ADP,ATP (module M00049, complete in this genome):
(1) IMP => N6-(1,2-Dicarboxyethyl)-AMP. GTP + IMP + L-Aspartate <=> GDP + Orthophosphate + N6-(1,2-Dicarboxyethyl)-AMP (R01135, EC 6.3.4.4). Catalysed by adenylosuccinate synthase: ATY38_09910.
(2) N6-(1,2-Dicarboxyethyl)-AMP => AMP. N6-(1,2-Dicarboxyethyl)-AMP <=> Fumarate + AMP (R01083, EC 4.3.2.2). Catalysed by adenylosuccinate lyase: ATY38_14640.
(3) AMP <=> ADP. ATP + AMP <=> 2 ADP (R00127, EC 2.7.4.3). Catalysed by adenylate kinase: ATY38_05790.
(4) ADP <=> ATP. ATP + NDP <=> ADP + Nucleoside triphosphate (R00331, EC 2.7.4.6). Catalysed by nucleoside-diphosphate kinase: ATY38_09005.

Deoxyribonucleotide biosynthesis, ADP/GDP/CDP/UDP => dATP/dGTP/dCTP/dUTP (module M00053, complete in this genome):
(1) ADP => dADP. dADP + Thioredoxin disulfide + H2O <=> Thioredoxin + ADP (R02017, EC 1.17.4.1). Catalysed by ribonucleoside-diphosphate reductase alpha chain: ATY38_00920; ribonucleoside-diphosphate reductase beta chain: ATY38_00915.
(2) dADP <=> dATP. ATP + dADP <=> ADP + dATP (R01137, EC 2.7.4.6). Catalysed by nucleoside-diphosphate kinase: ATY38_09005.
(3) New starting compound: GDP => dGDP. dGDP + Thioredoxin disulfide + H2O <=> GDP + Thioredoxin (R02019, EC 1.17.4.1). Catalysed by ribonucleoside-diphosphate reductase alpha chain: ATY38_00920; ribonucleoside-diphosphate reductase beta chain: ATY38_00915.
(4) dGDP <=> dGTP. ATP + dGDP <=> ADP + dGTP (R01857, EC 2.7.4.6). Catalysed by nucleoside-diphosphate kinase: ATY38_09005.
(5) New starting compound: CDP => dCDP. dCDP + Thioredoxin disulfide + H2O <=> Thioredoxin + CDP (R02024, EC 1.17.4.1). Catalysed by ribonucleoside-diphosphate reductase alpha chain: ATY38_00920; ribonucleoside-diphosphate reductase beta chain: ATY38_00915.
(6) dCDP => dCTP. ATP + dCDP <=> ADP + dCTP (R02326, EC 2.7.4.6). Catalysed by nucleoside-diphosphate kinase: ATY38_09005.
(7) New starting compound: UDP => dUDP. dUDP + Thioredoxin disulfide + H2O <=> Thioredoxin + UDP (R02018, EC 1.17.4.1). Catalysed by ribonucleoside-diphosphate reductase alpha chain: ATY38_00920; ribonucleoside-diphosphate reductase beta chain: ATY38_00915.
(8) dUDP => dUTP. ATP + dUDP <=> ADP + dUTP (R02331, EC 2.7.4.6). Catalysed by nucleoside-diphosphate kinase: ATY38_09005.

Adenine ribonucleotide degradation, AMP => Urate (module M00958, partly present):
(1) AMP => IMP. Reaction R00181. No gene is listed for this step.
(2) IMP => Inosine. IMP + H2O <=> Inosine + Orthophosphate (R01126, EC 3.1.3.5). Catalysed by 5'/3'-nucleotidase: ATY38_15150.
(3) From the substrate of step 1: AMP => Adenosine. AMP + H2O <=> Adenosine + Orthophosphate (R00183, EC 3.1.3.5). Catalysed by 5'/3'-nucleotidase: ATY38_15150.
(4) Adenosine => Inosine. Adenosine + H2O <=> Inosine + Ammonia (R01560, EC 3.5.4.4). Catalysed by purine-nucleoside/S-methyl-5'-thioadenosine phosphorylase / adenosine deaminase: ATY38_07155.
(5) Inosine <=> Hypoxanthine. Inosine + Orthophosphate <=> Hypoxanthine + alpha-D-Ribose 1-phosphate (R01863, EC 2.4.2.1). Catalysed by purine-nucleoside/S-methyl-5'-thioadenosine phosphorylase / adenosine deaminase: ATY38_07155.
(6) Hypoxanthine => Xanthine. Reaction R01768 or R01769. No gene is listed for this step.
(7) Xanthine => Urate. Reaction R02103 or R02107. No gene is listed for this step.

Guanine ribonucleotide degradation, GMP => Urate (module M00959, partly present):
(1) GMP => Guanosine. GMP + H2O <=> Guanosine + Orthophosphate (R01227, EC 3.1.3.5). Catalysed by 5'/3'-nucleotidase: ATY38_15150.
(2) Guanosine <=> Guanine. Guanosine + Orthophosphate <=> Guanine + alpha-D-Ribose 1-phosphate (R02147, EC 2.4.2.1). Catalysed by purine-nucleoside/S-methyl-5'-thioadenosine phosphorylase / adenosine deaminase: ATY38_07155.
(3) Guanine => Xanthine. Reaction R01676. No gene is listed for this step.
(4) Xanthine => Urate. Reaction R02103 or R02107. No gene is listed for this step.

Further reactions:
D-Ribose 5-phosphate => 5-Phospho-alpha-D-ribose 1-diphosphate. ATP + D-Ribose 5-phosphate <=> AMP + 5-Phospho-alpha-D-ribose 1-diphosphate (R01049, EC 2.7.6.1). Catalysed by ribose-phosphate pyrophosphokinase: ATY38_04500.
1-(5'-Phosphoribosyl)-5-amino-4-imidazolecarboxamide <=> 5-Amino-4-imidazolecarboxyamide. 1-(5'-Phosphoribosyl)-5-amino-4-imidazolecarboxamide + Diphosphate <=> 5-Amino-4-imidazolecarboxyamide + 5-Phospho-alpha-D-ribose 1-diphosphate (R04378, EC 2.4.2.7). Catalysed by adenine phosphoribosyltransferase: ATY38_00590.
Hypoxanthine => IMP. IMP + Diphosphate <=> Hypoxanthine + 5-Phospho-alpha-D-ribose 1-diphosphate (R01132, EC 2.4.2.8). Catalysed by hypoxanthine phosphoribosyltransferase: ATY38_00490.
dAMP <=> dADP. ATP + dAMP <=> ADP + dADP (R01547, EC 2.7.4.3). Catalysed by adenylate kinase: ATY38_05790.
dAMP <=> Deoxyadenosine. dAMP + H2O <=> Deoxyadenosine + Orthophosphate (R02088, EC 3.1.3.5). Catalysed by 5'/3'-nucleotidase: ATY38_15150.
AMP <=> Adenine. AMP + Diphosphate <=> Adenine + 5-Phospho-alpha-D-ribose 1-diphosphate (R00190, EC 2.4.2.7). Catalysed by adenine phosphoribosyltransferase: ATY38_00590.
Adenosine <=> AMP. ATP + Adenosine <=> ADP + AMP (R00185, EC 2.7.1.20). Catalysed by adenosine kinase: ATY38_10580.
Adenosine <=> Adenine. Adenosine + Orthophosphate <=> Adenine + alpha-D-Ribose 1-phosphate (R01561, EC 2.4.2.1). Catalysed by purine-nucleoside/S-methyl-5'-thioadenosine phosphorylase / adenosine deaminase: ATY38_07155.
Xanthine => Xanthosine 5'-phosphate. Xanthosine 5'-phosphate + Diphosphate <=> Xanthine + 5-Phospho-alpha-D-ribose 1-diphosphate (R02142, EC 2.4.2.8). Catalysed by hypoxanthine phosphoribosyltransferase: ATY38_00490.
Xanthosine 5'-phosphate => Xanthosine. Xanthosine 5'-phosphate + H2O <=> Xanthosine + Orthophosphate (R02719, EC 3.1.3.5). Catalysed by 5'/3'-nucleotidase: ATY38_15150.
Urea => HCO3- + Ammonia. Urea + 2 H2O <=> HCO3- + 2 Ammonia (R13420, EC 3.5.1.5). Catalysed by urease subunit alpha: ureC (ATY38_11485); urease subunit beta: ureB (ATY38_11480); urease subunit gamma: ureA (ATY38_11475).
P1,P4-Bis(5'-adenosyl)tetraphosphate => ADP. P1,P4-Bis(5'-adenosyl)tetraphosphate + H2O <=> 2 ADP (R00125, EC 3.6.1.41). Catalysed by bis(5'-nucleosyl)-tetraphosphatase (symmetrical): ATY38_06275.
ATP => 3',5'-Cyclic AMP. ATP <=> 3',5'-Cyclic AMP + Diphosphate (R00089, EC 4.6.1.1). Catalysed by adenylate cyclase: ATY38_06085.
Guanine => GMP. GMP + Diphosphate <=> Guanine + 5-Phospho-alpha-D-ribose 1-diphosphate (R01229, EC 2.4.2.8). Catalysed by hypoxanthine phosphoribosyltransferase: ATY38_00490.
dGTP => dGMP. dGTP + H2O <=> dGMP + Diphosphate (R01855, EC 3.6.1.-). Catalysed by XTP/dITP diphosphohydrolase: ATY38_03065.
dGMP <=> Deoxyguanosine. dGMP + H2O <=> Deoxyguanosine + Orthophosphate (R01968, EC 3.1.3.5). Catalysed by 5'/3'-nucleotidase: ATY38_15150.
dGMP <=> dGDP. ATP + dGMP <=> ADP + dGDP (R02090, EC 2.7.4.8). Catalysed by guanylate kinase: ATY38_13930.
N6-Succino-2-amino-2'-deoxyadenylate => dZMP. N6-Succino-2-amino-2'-deoxyadenylate <=> dZMP + Fumarate (R12851, EC 4.3.2.2). Catalysed by adenylosuccinate lyase: ATY38_14640.
dZMP => dZDP. dZMP + ATP <=> dZDP + ADP (R12852, EC 2.7.4.8). Catalysed by guanylate kinase: ATY38_13930.
dZDP => dZTP. dZDP + ATP <=> dZTP + ADP (R12853, EC 2.7.4.6). Catalysed by nucleoside-diphosphate kinase: ATY38_09005.
GTP => Guanosine 3'-diphosphate 5'-triphosphate. ATP + GTP <=> AMP + Guanosine 3'-diphosphate 5'-triphosphate (R00429, EC 2.7.6.5). Catalysed by GTP diphosphokinase / guanosine-3',5'-bis(diphosphate) 3'-diphosphatase: ATY38_13940.
Guanosine 3'-diphosphate 5'-triphosphate <=> Guanosine 3',5'-bis(diphosphate). Guanosine 3'-diphosphate 5'-triphosphate + H2O <=> Guanosine 3',5'-bis(diphosphate) + Orthophosphate (R03409, EC 3.6.1.11, 3.6.1.40). Catalysed by exopolyphosphatase / guanosine-5'-triphosphate,3'-diphosphate pyrophosphatase: ATY38_13315.
Guanosine 3',5'-bis(diphosphate) <=> GDP. Guanosine 3',5'-bis(diphosphate) + H2O <=> GDP + Diphosphate (R00336, EC 3.1.7.2). Catalysed by GTP diphosphokinase / guanosine-3',5'-bis(diphosphate) 3'-diphosphatase: ATY38_13940.
GTP => 3',5'-Cyclic GMP. GTP <=> 3',5'-Cyclic GMP + Diphosphate (R00434, EC 4.6.1.1). Catalysed by adenylate cyclase: ATY38_06085.
IDP <=> ITP. ATP + IDP <=> ADP + ITP (R00722, EC 2.7.4.6). Catalysed by nucleoside-diphosphate kinase: ATY38_09005.
ITP => IMP. ITP + H2O <=> IMP + Diphosphate (R00720, EC 3.6.1.66). Catalysed by XTP/dITP diphosphohydrolase: ATY38_03065.
alpha-D-Ribose 1-phosphate <=> D-Ribose 5-phosphate (R01057, EC 5.4.2.2). Catalysed by phosphomannomutase / phosphoglucomutase: ATY38_00855.
XTP => Xanthosine 5'-phosphate. XTP + H2O <=> Xanthosine 5'-phosphate + Diphosphate (R02720, EC 3.6.1.66). Catalysed by XTP/dITP diphosphohydrolase: ATY38_03065.
dIDP <=> dITP. ATP + dIDP <=> ADP + dITP (R03530, EC 2.7.4.6). Catalysed by nucleoside-diphosphate kinase: ATY38_09005.
dITP => 2'-Deoxyinosine 5'-phosphate. dITP + H2O <=> 2'-Deoxyinosine 5'-phosphate + Diphosphate (R03531, EC 3.6.1.66). Catalysed by XTP/dITP diphosphohydrolase: ATY38_03065.
3'-AMP => Adenosine. 3'-AMP + H2O <=> Adenosine + Orthophosphate (R01562, EC 3.1.3.6). Catalysed by 5'/3'-nucleotidase: ATY38_15150.
Guanosine 3'-phosphate => Guanosine. Guanosine 3'-phosphate + H2O <=> Guanosine + Orthophosphate (R02148, EC 3.1.3.6). Catalysed by 5'/3'-nucleotidase: ATY38_15150.
Sulfate => Adenylyl sulfate. ATP + Sulfate <=> Diphosphate + Adenylyl sulfate (R00529, EC 2.7.7.4). Catalysed by bifunctional enzyme CysN/CysC: ATY38_14385; sulfate adenylyltransferase subunit 2: ATY38_14390.
Adenylyl sulfate => 3'-Phosphoadenylyl sulfate. ATP + Adenylyl sulfate <=> ADP + 3'-Phosphoadenylyl sulfate (R00509, EC 2.7.1.25). Catalysed by bifunctional enzyme CysN/CysC: ATY38_14385.

Modules complete in this genome:
De novo purine biosynthesis, PRPP + glutamine => IMP (M00048)
Adenine ribonucleotide biosynthesis, IMP => ADP,ATP (M00049)
Guanine ribonucleotide biosynthesis, IMP => GDP,GTP (M00050)
Deoxyribonucleotide biosynthesis, ADP/GDP/CDP/UDP => dATP/dGTP/dCTP/dUTP (M00053)
PRPP biosynthesis, ribose-5P => PRPP (M00005)
